Coenzyme A biosynthesis in Candidatus Sulfurimonas baltica

Class: Cofactor biosynthesis. Proteins placed by automatic annotation (unreviewed entries).

Sub-pathway: CoA from (R)-pantothenate
Step 1 of 5: pantothenate kinase (EC 2.7.1.33). Genes: coaX (HUE88_07895, A0A7S7LXU4)
  (R)-pantothenate + ATP = (R)-4'-phosphopantothenate + ADP + H(+) [RHEA:16373]
Step 3 of 5: phosphopantothenoylcysteine decarboxylase (EC 4.1.1.36); phosphopantothenate--cysteine ligase (CTP) (EC 6.3.2.5). Genes: coaBC (HUE88_06870, A0A7S7RPE5)
  N-[(R)-4-phosphopantothenoyl]-L-cysteine + H(+) = (R)-4'-phosphopantetheine + CO2 [RHEA:16793]
  (R)-4'-phosphopantothenate + L-cysteine + CTP = N-[(R)-4-phosphopantothenoyl]-L-cysteine + CMP + diphosphate + H(+) [RHEA:19397]
Step 4 of 5: pantetheine-phosphate adenylyltransferase (EC 2.7.7.3). Genes: coaD (HUE88_06215, A0A7S7LZ82)
  (R)-4'-phosphopantetheine + ATP + H(+) = 3'-dephospho-CoA + diphosphate [RHEA:19801]
Step 5 of 5: dephospho-CoA kinase (EC 2.7.1.24). Genes: coaE (HUE88_13420, A0A7S7RN48)
  3'-dephospho-CoA + ATP = ADP + CoA + H(+) [RHEA:18245]
